A KEGG organism pathway
Organism: Actinidia eriantha (wild kiwifruit) (Eukaryotes > Plants > Eudicots > Actinidiaceae)
The steps and any description are KEGG's general ones. This genome's genes are matched to them by orthology.

## Reactions
L-Serine <=> D-Serine (R00589, EC 5.1.1.18). Catalysed by serine racemase: 130765767.
D-Cysteine => Pyruvate. D-Cysteine + H2O <=> Hydrogen sulfide + Ammonia + Pyruvate (R01874, EC 4.4.1.15). Catalysed by D-cysteine desulfhydrase: 130752073, 130779358, 130790654, 130792156.
LL-2,6-Diaminoheptanedioate <=> meso-2,6-Diaminoheptanedioate (R02735, EC 5.1.1.7). Catalysed by diaminopimelate epimerase: 130759657, 130794958, 130795006.
meso-2,6-Diaminoheptanedioate => L-Lysine. meso-2,6-Diaminoheptanedioate <=> L-Lysine + CO2 (R00451, EC 4.1.1.20). Catalysed by diaminopimelate decarboxylase: 130778517.

The pathway described above: D-Amino acid metabolism - Actinidia eriantha (wild kiwifruit)
KEGG pathway aew00470
Class: Metabolism > Metabolism of other amino acids
